Organism: Ananas comosus
Source: MapMan bin assignment (PLAZA 5.0)

Genes assigned to this bin (1):
- LOC109725362 (enhanced ethylene response protein 5)

MapMan bin: RNA processing > messenger ribonucleoparticle (mRNP) export > TREX-2 mRNP trafficking complex > component PCID2/Thp1
Identifier: 16.10.2.2
Parent bin: RNA processing > messenger ribonucleoparticle (mRNP) export > TREX-2 mRNP trafficking complex
